AMP biosynthesis via de novo pathway in Nocardioides dokdonensis FR1436

Class: Purine metabolism. Proteins placed by automatic annotation (unreviewed entries).

Sub-pathway: AMP from IMP
Step 1 of 2: adenylosuccinate synthase (EC 6.3.4.4). Genes: purA (I601_0923, A0A1A9GH30)
  IMP + L-aspartate + GTP = N(6)-(1,2-dicarboxyethyl)-AMP + GDP + phosphate + 2 H(+) [RHEA:15753]
Step 2 of 2: adenylosuccinate lyase (EC 4.3.2.2). Genes: purB (I601_0921, A0A1A9GGK4)
  N(6)-(1,2-dicarboxyethyl)-AMP = fumarate + AMP [RHEA:16853]
  (2S)-2-[5-amino-1-(5-phospho-beta-D-ribosyl)imidazole-4-carboxamido]succinate = 5-amino-1-(5-phospho-beta-D-ribosyl)imidazole-4-carboxamide + fumarate [RHEA:23920]
